Organism: Rattus norvegicus (translated from human by orthology)

Regulation collected from pathway and interaction resources:
1. A6IJG7 activates [this gene product] [CancerCellMap, HINT, NetPath, Wang; PMID 10500174, 12956947, 26083744, 27120157, 27259151, 27509861, 27522463, 31455778, 32307883, 33789095, 33961781, 35271311, 37735619]
2. Cdc23 activates [this gene product] [CancerCellMap, HINT, NetPath, Wang; PMID 10500174, 26083744, 26496610, 27120157, 27259151, 27509861, 27522463, 31455778, 32307883, 33789095, 33961781, 35271311, 37735619]
3. Anapc1 activates [this gene product] [CancerCellMap, HINT, NetPath, Wang; PMID 10500174, 12956947, 26083744, 27120157, 27259151, 27509861, 27522463, 31455778, 32307883, 33789095, 33961781, 37735619]
4. Cdk1 (Cyclin-dependent kinase 1) activates [this gene product] [ACSN, Wang; PMID 12124778, 15279786, 15917306, 17303408, 17660363, 18590585, 19652693, 7575488]
5. Fbxo5 inhibits [this gene product] [ACSN, HINT; PMID 15279786, 17303408, 17660363, 18590585, 7575488, 16921029, 26083744, 33961781]
6. Cdc20 (Cell division cycle protein 20 homolog) activates [this gene product] [HINT, Wang; PMID 12956947, 27120157, 27509861, 27522463, 31455778, 32307883, 33961781]
7. A0A8I6AX32 activates [this gene product] [CancerCellMap, HINT, NetPath, SPIKE, Wang; PMID 10500174, 20360068, 21241890, 33961781, 35271311, 16189514]
8. Cdc14a inhibits [this gene product] [ACSN, Wang; PMID 15279786, 17303408, 17660363, 18590585, 20144767, 7575488]
9. Anapc2 activates [this gene product] [CancerCellMap, HINT, NetPath, Wang; PMID 10500174, 12956947, 26083744, 33961781, 35271311]
10. A0A8I6AE10 activates [this gene product] [CancerCellMap, HINT, NetPath, Wang; PMID 10500174, 26496610, 33961781, 35271311]
11. Fzr1 activates [this gene product] [CancerCellMap, HINT, NetPath, Wang; PMID 10500174, 12956947, 26083744, 33961781]
12. Plk1 activates [this gene product] [ACSN, Wang; PMID 18931676, 19270156, 19622404, 19686080]
13. A6I2H8 activates [this gene product] [HINT, Wang; PMID 31455778, 33961781, 37735619]
14. Ccnb1 activates [this gene product] [HINT, Wang; PMID 20080579, 22193957]
15. LOC103692897 activates [this gene product] [HINT, Wang; PMID 33961781, 35271311]
16. A6J196 activates [this gene product] [NetPath, Wang; PMID 10500174]
17. Anapc10 activates [this gene product] [CancerCellMap, NetPath, Wang; PMID 10500174]
18. Myc (Myc proto-oncogene protein) activates [this gene product] [SPIKE; PMID 17093053]
19. Tgfbr1 acts on [this gene product] [HPRD, PhosphoPoint; PMID 15761153]
20. Signalling regulators without a cited paper, each activates [this gene product]: A0A023IKC9, A0A8I5Y0U5, A0A8I5ZNE7, A0A8I5ZZN6, A0A8I6A8J5, A0A8I6ADL0, A6IDU4, A6JUD4, A6JWF9, A6K5A1, A6KDZ6, A6KLT8, Adrm1, Cdc14b, Chp1, Chp2, Ide, LOC120102456, Pomp, Ppp3ca, Ppp3cb, Ppp3cc, Ppp3r1, Psma1, Psma2, Psma3, Psma4, Psma5, Psma7, Psmb1, Psmb2, Psmb3, Psmb4, Psmb5, Psmb6, Psmb6l1, Psmb7, Psmb8, Psmc1, Psmc3, Psmc4, Psmc5, Psmd10, Psmd11, Psmd12, Psmd13, Psmd2, Psmd4, Psmd6, Psmd7, Psmd8, Psme1, Psme2, Psme3, Psme4, Psmf1, Rad23b, Slc10a2, Ube3a, Ube3c, Ubqln1, Ubxn1, Uchl5 [Wang]
21. Signalling regulators without a cited paper, each inhibits [this gene product]: A6JFS7, A6KF36, Bub1b, Bub3, Ccne1, Cdk2, Mad2l2 [Wang]
22. Esr1 regulates transcription of [this gene product] [HTRIdb; PMID 18414489]
23. Binding partners, no direction known: [this gene product] [CancerCellMap, NetPath; PMID 10500174]; Pabpc1 [HPRD, Lit-BM-17; PMID 15082755]; Zbtb16 [HPRD, SPIKE; PMID 16169070]

Target: Anapc5
Identifier: A0A0H2UH97